# Oxidative phosphorylation - Gluconobacter sphaericus
KEGG pathway gsp00190
Organism: Gluconobacter sphaericus (Prokaryotes > Bacteria > Alphaproteobacteria > Gluconobacter)
Genes are placed on KEGG's reference pathway by orthology. The organism may not use every step.
Class: Metabolism > Energy metabolism

Genes:
* IGS75_03110: NAD(P)/FAD-dependent oxidoreductase [K03885; EC 1.6.5.9]
* IGS75_09770: NAD(P)/FAD-dependent oxidoreductase [K03885; EC 1.6.5.9]
* petA (IGS75_03490): ubiquinol-cytochrome c reductase iron-sulfur subunit [K00411; EC 7.1.1.8]
* IGS75_03500: ubiquinol-cytochrome C reductase [K00413]
* IGS75_03495: cytochrome b N-terminal domain-containing protein [K00410]
* IGS75_10715: protoheme IX farnesyltransferase [K02257; EC 2.5.1.141]
* cyoD (IGS75_10965): cytochrome o ubiquinol oxidase subunit IV [K02300]
* IGS75_10710: cbb3-type cytochrome c oxidase subunit I [K02274; EC 7.1.1.9]
* cyoC (IGS75_10960): cytochrome o ubiquinol oxidase subunit III [K02299]
* cyoB (IGS75_10955): cytochrome o ubiquinol oxidase subunit I [K02298; EC 7.1.1.3]
* cyoA (IGS75_10950): ubiquinol oxidase subunit II [K02297; EC 7.1.1.3]
* IGS75_01900: cytochrome ubiquinol oxidase subunit I [K00425; EC 7.1.1.7]
* cydB (IGS75_01905): cytochrome d ubiquinol oxidase subunit II [K00426; EC 7.1.1.7]
* atpA (IGS75_07180): F0F1 ATP synthase subunit alpha [K02111; EC 7.1.2.2, 7.2.2.1]
* atpD (IGS75_07190): F0F1 ATP synthase subunit beta [K02112; EC 7.1.2.2, 7.2.2.1]
* IGS75_07185: F0F1 ATP synthase subunit gamma [K02115]
* atpH (IGS75_07175): ATP synthase F1 subunit delta [K02113]
* atpC (IGS75_07195): ATP synthase F1 subunit epsilon [K02114]
* IGS75_06240: F0F1 ATP synthase subunit A [K02108]
* IGS75_06225: F0F1 ATP synthase subunit B [K02109]
* IGS75_06230: hypothetical protein [K02109]
* IGS75_06235: F0F1 ATP synthase subunit C [K02128]
* ppa (IGS75_04400): inorganic diphosphatase [K01507; EC 3.6.1.1]
* IGS75_11050: RNA degradosome polyphosphate kinase [K00937; EC 2.7.4.1]

Modules complete in this genome:
* Cytochrome bc1 complex respiratory unit (M00151)
* Cytochrome o ubiquinol oxidase (M00417)
